Regulon: Vang06g05760 targets
Species: Vigna angularis
Database: PlantRegMap
Method: promoter motif matches that lie in conserved elements or pass the FunTFBS conservation filter

Targets with a functional binding site (FunTFBS) (194):
Vang0002ss00040, Vang0002ss00130, Vang0002ss01110, Vang0002ss01270, Vang0010ss02190, Vang0010ss02290, Vang0013ss00490, Vang0013ss00980, Vang0016ss00260, Vang0021ss00470, Vang0021ss01480, Vang0022ss01940, Vang0022ss02460, Vang0022ss04860, Vang0026ss00070, Vang0026ss00200, Vang0026ss00400, Vang0027ss00610, Vang0029ss00050, Vang0032ss00300, Vang0032ss00750, Vang0032ss01930, Vang0033ss00170, Vang0039ss00030, Vang0039ss01620,
Vang0041s00500, Vang0045ss00750, Vang0045ss01020, Vang0045ss01530, Vang0051s00550, Vang0052ss00170, Vang0057ss00350, Vang0057ss00480, Vang0058ss00120, Vang0058ss00460, Vang0058ss00650, Vang0062ss00350, Vang0063ss00030, Vang0063ss00110, Vang0069ss00390, Vang0069ss00670, Vang0069ss01400, Vang0069ss01520, Vang0071ss01000, Vang0109s00190, Vang0109s00320, Vang0110s00070, Vang0137s00330, Vang0159s00300, Vang0164s00010,
Vang0176s00070, Vang0196s00070, Vang0196s00120, Vang01g01790, Vang01g03510, Vang01g04720, Vang01g04740, Vang01g08860, Vang01g12820, Vang01g12990, Vang01g13730, Vang01g18720, Vang0221s00040, Vang0238s00100, Vang0238s00120, Vang0273s00020, Vang02g02330, Vang02g02580, Vang02g04290, Vang02g05950, Vang02g09060, Vang02g09830, Vang02g10100, Vang02g13380, Vang02g15670,
Vang0300s00050, Vang0304s00180, Vang0335s00020, Vang0337s00120, Vang0357s00090, Vang0397s00020, Vang03g02680, Vang03g02980, Vang03g06010, Vang03g06150, Vang03g07400, Vang03g07650, Vang03g09330, Vang03g10160, Vang03g12600, Vang03g13700, Vang03g13930, Vang03g16380, Vang0441s00050, Vang0453s00090, Vang0453s00170, Vang0477s00020, Vang04g00290, Vang04g01240, Vang04g02030,
Vang04g02640, Vang04g05010, Vang04g05280, Vang04g07140, Vang04g09090, Vang04g14170, Vang04g14320, Vang04g14860, Vang04g15340, Vang04g16620, Vang04g16990, Vang04g17360, Vang0502s00040, Vang0521s00010, Vang0584s00010, Vang05g01090, Vang05g03460, Vang05g03790, Vang05g04610, Vang05g04790, Vang05g05570, Vang05g05660, Vang05g06370, Vang05g07130, Vang05g07140,
Vang05g07220, Vang05g07540, Vang05g10220, Vang05g10520, Vang0632s00040, Vang0690s00010, Vang06g00810, Vang06g02850, Vang06g03050, Vang06g07180, Vang06g11830, Vang06g13140, Vang06g14720, Vang06g16770, Vang06g18080, Vang06g18630, Vang06g24360, Vang06g24550, Vang06g24860, Vang06g25060, Vang0788s00030, Vang0796s00030, Vang07g00030, Vang07g01390, Vang07g01700,
Vang07g01830, Vang07g02430, Vang07g02980, Vang07g04370, Vang07g04390, Vang07g04990, Vang07g05150, Vang07g06540, Vang08g01750, Vang08g04910, Vang08g05870, Vang0926s00040, Vang0954s00010, Vang09g03090, Vang09g03680, Vang09g08180, Vang10g00090, Vang10g01350, Vang10g04450, Vang10g04510, Vang10g04600, Vang10g06080, Vang11g00790, Vang11g01750, Vang11g06350,
Vang11g09330, Vang11g09770, Vang11g10410, Vang11g11740, Vang11g12500, Vang11g12760, Vang11g13310, Vang11g13860, Vang11g14480, Vang11g14640, Vang11g15370, Vang11g15530, Vang11g15670, Vang11g16460, Vang11g17010, Vang11g18390, Vang11g18770, Vang1384s00020, Vang1472s00010

Targets with a motif in a conserved element (347):
Vang11g06170, Vang08g00540, Vang11g00770, Vang0789s00080, Vang01g17860, Vang0450s00030, Vang07g05610, Vang03g06880, Vang09g07340, Vang08g00770, Vang06g00520, Vang11g18620, Vang0143s00190, Vang06g25750, Vang04g07220, Vang06g08140, Vang06g24720, Vang03g00260, Vang05g10490, Vang0114s00420, Vang08g01900, Vang01g12550, Vang0349s00190, Vang04g01920, Vang10g01500,
Vang06g22180, Vang03g07370, Vang03g13210, Vang03g01990, Vang0236s00200, Vang06g08630, Vang0027ss00770, Vang03g06890, Vang03g06140, Vang11g09190, Vang11g08390, Vang0172s00490, Vang04g10610, Vang05g00230, Vang09g00760, Vang0084s00360, Vang10g06410, Vang07g01090, Vang0318s00070, Vang11g02160, Vang05g10690, Vang0004ss00870, Vang10g04000, Vang0221s00240, Vang0004ss01060,
Vang11g00610, Vang0033ss01730, Vang09g05970, Vang06g01270, Vang0162s00360, Vang10g05040, Vang0322s00110, Vang02g02080, Vang01g18260, Vang0005s00520, Vang0069ss00740, Vang0087s00250, Vang01g07110, Vang0309s00230, Vang08g02700, Vang04g08980, Vang02g09230, Vang01g02330, Vang0069ss01250, Vang0057s00260, Vang05g04380, Vang0066ss00020, Vang03g17550, Vang0022ss00620, Vang01g07800,
Vang04g14620, Vang09g07580, Vang04g12080, Vang0051s00250, Vang04g08470, Vang0642s00010, Vang01g15610, Vang01g08870, Vang07g06100, Vang01g08100, Vang05g07420, Vang07g01160, Vang0064ss00020, Vang03g01640, Vang11g12550, Vang0114s00040, Vang05g09360, Vang0263s00150, Vang05g08980, Vang06g12750, Vang0488s00080, Vang0022ss02660, Vang10g00320, Vang06g00140, Vang05g10060,
Vang0026ss00430, Vang09g03410, Vang0063ss00530, Vang0010ss01840, Vang04g04950, Vang0387s00190, Vang0121s00140, Vang0174s00190, Vang09g07950, Vang01g18590, Vang05g03350, Vang0121s00320, Vang0693s00080, Vang0268s00040, Vang0156s00030, Vang0733s00060, Vang0179s00270, Vang04g15920, Vang03g13180, Vang10g00880, Vang10g02350, Vang11g13610, Vang0071ss01100, Vang06g05820, Vang11g11050,
Vang07g08170, Vang0319s00040, Vang06g09870, Vang0803s00020, Vang0477s00030, Vang07g00700, Vang0062ss00240, Vang0038s00600, Vang04g07340, Vang02g01520, Vang11g14980, Vang04g05760, Vang02g13500, Vang06g07840, Vang08g01860, Vang06g15330, Vang03g01980, Vang06g07490, Vang03g11610, Vang01g06180, Vang0570s00060, Vang0483s00030, Vang07g03050, Vang10g01860, Vang0149s00250,
Vang10g01650, Vang11g16550, Vang06g16800, Vang06g08420, Vang06g04070, Vang0071ss00140, Vang0026ss00270, Vang0002ss01160, Vang11g07600, Vang0013ss00570, Vang1225s00010, Vang04g12880, Vang11g06850, Vang02g08200, Vang04g09560, Vang02g01530, Vang11g12460, Vang01g05510, Vang0537s00070, Vang10g06610, Vang0126s00090, Vang0404s00010, Vang06g23870, Vang06g15830, Vang07g02340,
Vang04g04430, Vang01g18090, Vang02g07900, Vang0452s00080, Vang10g05520, Vang01g14820, Vang0051s00300, Vang03g09990, Vang0145s00030, Vang05g02040, Vang0005s01890, Vang06g20600, Vang11g09450, Vang0002ss01440, Vang0032ss02420, Vang03g04610, Vang02g05130, Vang0033ss00980, Vang01g16570, Vang11g09470, Vang06g11780, Vang0063ss00600, Vang06g17700, Vang0460s00030, Vang0897s00070,
Vang05g04030, Vang07g01030, Vang02g00830, Vang04g17140, Vang0273s00040, Vang02g05540, Vang0453s00050, Vang10g00580, Vang02g05030, Vang04g02280, Vang0022ss01000, Vang10g05450, Vang01g03650, Vang0022ss00750, Vang03g17100, Vang0190s00010, Vang03g09310, Vang01g16090, Vang03g12430, Vang0021ss00970, Vang04g11220, Vang06g18700, Vang07g04950, Vang06g09540, Vang10g01130,
Vang05g10350, Vang11g04730, Vang0549s00020, Vang03g06100, Vang11g04250, Vang03g01040, Vang05g07560, Vang0002ss00980, Vang0027ss00230, Vang05g02020, Vang11g00030, Vang01g05970, Vang04g00590, Vang04g14430, Vang0069ss00440, Vang11g07800, Vang03g02990, Vang06g17280, Vang0179s00190, Vang0397s00070, Vang0032ss00690, Vang05g04040, Vang06g18680, Vang03g11110, Vang0103s00040,
Vang0010ss02340, Vang01g17980, Vang07g04750, Vang04g14550, Vang05g03960, Vang04g16350, Vang05g03740, Vang0041ss00130, Vang0164s00340, Vang01g19270, Vang0021ss01160, Vang0063ss00800, Vang11g12860, Vang01g16580, Vang0039ss01010, Vang0026ss00220, Vang05g03570, Vang07g05980, Vang02g12350, Vang01g16070, Vang0692s00060, Vang11g06840, Vang11g01930, Vang0069ss00300, Vang01g13380,
Vang0723s00030, Vang05g06880, Vang10g06460, Vang11g12680, Vang0064ss00070, Vang06g04690, Vang0717s00020, Vang08g00410, Vang07g04220, Vang0062ss00490, Vang0022ss00460, Vang05g09240, Vang04g02220, Vang0057ss01620, Vang0337s00240, Vang01g06820, Vang03g10990, Vang0013ss00610, Vang0172s00480, Vang0057ss01510, Vang07g08260, Vang11g06730, Vang04g01850, Vang0658s00030, Vang08g01400,
Vang0022ss04420, Vang01g02930, Vang0090s00030, Vang02g01710, Vang09g08860, Vang0236s00280, Vang0005s01200, Vang07g06500, Vang01g02560, Vang02g02350, Vang02g02890, Vang0483s00110, Vang01g12920, Vang0022ss03030, Vang11g09620, Vang04g17680, Vang04g06330, Vang0071ss00690, Vang06g24800, Vang0029ss00790, Vang11g04110, Vang09g07520, Vang0159s00160, Vang0477s00090, Vang06g06900,
Vang02g09110, Vang0002ss00990, Vang06g05380, Vang0478s00080, Vang03g07710, Vang04g17450, Vang0182s00270, Vang03g04960, Vang0162s00330, Vang04g08280, Vang03g05430, Vang11g04240, Vang03g02470, Vang06g07410, Vang11g02790, Vang0697s00020, Vang0010ss00010, Vang01g17730, Vang07g03010, Vang09g04990, Vang10g00360, Vang09g03630
